Organism: Teredinibacter turnerae T7901. Proteins placed by automatic annotation (unreviewed entries).

Other members. Genes: shc (TERTU_3240, C5BPY1)

Pathway: hopanoid biosynthesis (secondary metabolite biosynthesis) in Teredinibacter turnerae T7901.
